A KEGG organism pathway
Organism: Metallosphaera cuprina (Prokaryotes > Archaea > Thermoproteota > Metallosphaera)
The steps and any description are KEGG's general ones. This genome's genes are matched to them by orthology.

Reactions:
L-Selenocysteine => L-Alanine + Hydrogen selenide. L-Selenocysteine + Reduced acceptor <=> Hydrogen selenide + L-Alanine + Acceptor (R03599, EC 4.4.1.16). Catalysed by cysteine desulfurase / selenocysteine lyase: Mcup_1360.
L-Selenocysteine => L-Selenocystathionine. O-Phosphorylhomoserine + L-Selenocysteine <=> L-Selenocystathionine + Orthophosphate (R04944, EC 2.5.1.48). Catalysed by cystathionine gamma-synthase: Mcup_1391.
Selenohomocysteine => L-Selenomethionine. Selenohomocysteine + 5-Methyltetrahydropteroyltri-L-glutamate <=> L-Selenomethionine + Tetrahydropteroyltri-L-glutamate (R09365, EC 2.1.1.14). Catalysed by 5-methyltetrahydropteroyltriglutamate--homocysteine methyltransferase: Mcup_0060, Mcup_0061.
L-Selenomethionine => Selenomethionyl-tRNA(Met). ATP + L-Selenomethionine + tRNA(Met) <=> AMP + Diphosphate + Selenomethionyl-tRNA(Met) (R04773, EC 6.1.1.10). Catalysed by methionyl-tRNA synthetase: Mcup_0372.
L-Selenocysteine => L-Selenocystathionine. O-Succinyl-L-homoserine + L-Selenocysteine <=> L-Selenocystathionine + Succinate (R04946, EC 2.5.1.48). Catalysed by cystathionine gamma-synthase: Mcup_1391.
Selenite => Hydrogen selenide. Hydrogen selenide + 3 NADP+ + 3 H2O <=> Selenite + 3 NADPH + 5 H+ (R03596, EC 1.8.1.9). Catalysed by thioredoxin reductase (NADPH): Mcup_1511.
Methylselenic acid => Methaneselenol. 2 NADPH + 2 H+ + Methylselenic acid <=> 2 NADP+ + 2 H2O + Methaneselenol (R09372, EC 1.8.1.9). Catalysed by thioredoxin reductase (NADPH): Mcup_1511.

This pathway is Selenocompound metabolism - Metallosphaera cuprina.
KEGG pathway mcn00450
Class: Metabolism > Metabolism of other amino acids
